Pathway: Butanoate metabolism - Schistosoma haematobium (urinary blood fluke)
KEGG pathway shx00650
Organism: Schistosoma haematobium (urinary blood fluke) (Eukaryotes > Animals > other Protostomes > Flatworms)
Projected from a reference pathway through KEGG orthologs, so not all of it need apply to this organism.
Class: Metabolism > Carbohydrate metabolism

[Reactions]
Acetoacetyl-CoA + Acetyl-CoA => (S)-3-Hydroxy-3-methylglutaryl-CoA. (S)-3-Hydroxy-3-methylglutaryl-CoA + CoA <=> Acetyl-CoA + H2O + Acetoacetyl-CoA (R01978, EC 2.3.3.10). Catalysed by hydroxymethylglutaryl-CoA synthase: HMGCS2_1 (MS3_00002849).
Succinate semialdehyde => Succinate. Succinate semialdehyde + NAD+ + H2O <=> Succinate + NADH + H+ (R00713, EC 1.2.1.24). Catalysed by succinate-semialdehyde dehydrogenase: ALDH5A1_1 (MS3_00007135), ALDH5A1_2 (MS3_00010216).
2-Oxoglutarate => 2-Hydroxyglutarate. 2-Hydroxyglutarate + FAD <=> 2-Oxoglutarate + FADH2 (R03534, EC 1.1.99.2). Catalysed by 2-hydroxyglutarate dehydrogenase: L2HGDH (MS3_00008045).
